Hydrogen sulfide biosynthesis in Rossellomorea aquimaris

Class: Sulfur metabolism. Proteins placed by automatic annotation (unreviewed entries).

Sub-pathway: sulfite from sulfate
Step 1 of 3: sulfate adenylyltransferase (EC 2.7.7.4). Genes: sat (BHE18_05710, A0A1J6W3J8)
  sulfate + ATP + H(+) = adenosine 5'-phosphosulfate + diphosphate [RHEA:18133]
Step 2 of 3: adenylyl-sulfate kinase (EC 2.7.1.25). Genes: cysC (BHE18_05720, A0A1J6W659)
  adenosine 5'-phosphosulfate + ATP = 3'-phosphoadenylyl sulfate + ADP + H(+) [RHEA:24152]
